Organism: Mus musculus
Source: Rat Genome Database disease ontology annotations
Evidence codes: ISO sequence orthology

Genes annotated directly (1):
- Nlrp1a (NLR family, pyrin domain containing 1A): ISO from OMIM; ISO from ClinVar PMID:17576681

Disease: Autoinflammation with Arthritis and Dyskeratosis
A disease characterized by recurrent fever, widespread skin dyskeratosis, arthritis, elevated biologic markers of inflammation, and mild autoimmunity with a high transitional B-cell level. (OMIM)
Identifier: DOID:9007910
Synonyms: AIADK
Parent terms: is a arthritis; is a Skin Abnormalities; is a Inflammation; is a Hereditary Autoinflammatory Diseases; is a Genetic Skin Diseases
